One subsystem of AGORA2 Bifidobacterium bifidum 156B, a genome-scale metabolic model of Bifidobacterium bifidum 156B, version 2.01: 7 reactions and 1 gene.

1. Ferrochelatase, Cytosol
   Fe2+ + Protoporphyrin => 2 H+ + Protoheme  (cytosol)

2. glutamate-1-semialdehyde aminotransferase, EC 5.4.3.8
   L-Glutamate 1-semialdehyde <=> 5-Amino-4-oxopentanoate  (cytosol)

3. Porphobilinogen Synthase, EC 4.2.1.24
   2 5-Amino-4-oxopentanoate => 2 H2O + H+ + Porphobilinogen  (cytosol)

4. Hydroxymethylbilane Synthase, EC 2.5.1.61, 4.3.1.8
   H2O + 4 Porphobilinogen => Hydroxymethylbilane + 4 Ammonium  (cytosol)

5. Uroporphyrinogen-Iii Synthase, EC 4.2.1.75
   Hydroxymethylbilane => H2O + Uroporphyrinogen III  (cytosol)

6. Uroporphyrinogen Decarboxylase (Uroporphyrinogen Iii), EC 4.1.1.37
   4 H+ + Uroporphyrinogen III => 4 CO2 + Coproporphyrinogen III  (cytosol)

7. Coproporphyrinogen Oxidase (O2 Required), EC 1.3.3.3
   Coproporphyrinogen III + 2 H+ + O2 => 2 CO2 + 2 H2O + Protoporphyrinogen IX  (cytosol)
   Genes: Bifidobacterium_bifidum_156B__.RAST.CDS.1389

Subsystem: Heme synthesis